A KEGG organism pathway
Organism: Arachis ipaensis (Eukaryotes > Plants > Eudicots > Pea family)
Derived from the reference map by orthology, which does not show that the pathway is active here.

Reaction sequence 1
1) Propanoyl-CoA <=> Propenoyl-CoA. Propanoyl-CoA + Oxygen <=> Propenoyl-CoA + Hydrogen peroxide (R12356, EC 1.3.3.6). Catalysed by acyl-CoA oxidase: 107642578, 107629802, ACX2 (107631105), ACX4 (107625761), 107629823.
2) Propenoyl-CoA <=> 3-Hydroxypropionyl-CoA. 3-Hydroxypropionyl-CoA <=> Propenoyl-CoA + H2O (R03045, EC 4.2.1.17). Catalysed by enoyl-CoA hydratase: ECHIA (107639255).
3) 3-Hydroxypropionyl-CoA => 3-Hydroxypropanoate. 3-Hydroxypropanoate + CoA <=> 3-Hydroxypropionyl-CoA + H2O (R03158, EC 3.1.2.4). Catalysed by 3-hydroxyisobutyryl-CoA hydrolase: 107605422, 107623621, 107608001, 107624812, 107630315, 107644694, 107618198, 107641472, 110272164.
4) 3-Hydroxypropanoate <=> 3-Oxopropanoate. 3-Hydroxypropanoate + NAD+ <=> 3-Oxopropanoate + NADH + H+ (R01608, EC 1.1.1.59). Catalysed by 3-hydroxyisobutyrate/3-hydroxypropionate dehydrogenase: 107638855.
5) 3-Oxopropanoate => Acetyl-CoA. 3-Oxopropanoate + CoA + NAD+ <=> Acetyl-CoA + CO2 + NADH + H+ (R00705, EC 1.2.1.18, 1.2.1.27). Catalysed by malonate-semialdehyde dehydrogenase (acetylating) / methylmalonate-semialdehyde dehydrogenase: 107631380, ALDH6B2 (107631055). Alternatively: 3-Oxopropanoate + CoA + NADP+ <=> Acetyl-CoA + CO2 + NADPH + H+ (R00706, EC 1.2.1.18). Catalysed by malonate-semialdehyde dehydrogenase (acetylating) / methylmalonate-semialdehyde dehydrogenase: 107631380, ALDH6B2.

Further reactions
* Propanoyl-CoA <=> Propionyladenylate. Propionyladenylate + CoA <=> AMP + Propanoyl-CoA (R00926, EC 6.2.1.1). Catalysed by acetyl-CoA synthetase: ACS (107604913), 107635233.
* Propionyladenylate <=> Propanoate. ATP + Propanoate <=> Diphosphate + Propionyladenylate (R01354, EC 6.2.1.1). Catalysed by acetyl-CoA synthetase: ACS, 107635233.
* Thiamin diphosphate + 2-Oxobutanoate => 2-(alpha-Hydroxypropyl)thiamine diphosphate. 2-Oxobutanoate + Thiamin diphosphate <=> 2-(alpha-Hydroxypropyl)thiamine diphosphate + CO2 (R10996, EC 1.2.4.4). Catalysed by 2-oxoisovalerate dehydrogenase E1 component subunit alpha: 107623646; 2-oxoisovalerate dehydrogenase E1 component subunit beta: 107625595, 107644312.
* 2-(alpha-Hydroxypropyl)thiamine diphosphate + Enzyme N6-(lipoyl)lysine <=> Enzyme N6-(S-propyldihydrolipoyl)lysine + Thiamin diphosphate (R10997, EC 1.2.4.4). Catalysed by 2-oxoisovalerate dehydrogenase E1 component subunit alpha: 107623646; 2-oxoisovalerate dehydrogenase E1 component subunit beta: 107625595, 107644312.
* Enzyme N6-(S-propyldihydrolipoyl)lysine => Enzyme N6-(dihydrolipoyl)lysine + Propanoyl-CoA. Propanoyl-CoA + Enzyme N6-(dihydrolipoyl)lysine <=> CoA + Enzyme N6-(S-propyldihydrolipoyl)lysine (R10998, EC 2.3.1.168). Catalysed by 2-oxoisovalerate dehydrogenase E2 component (dihydrolipoyl transacylase): BCE2 (107638739).
* Enzyme N6-(dihydrolipoyl)lysine => Enzyme N6-(lipoyl)lysine. Enzyme N6-(dihydrolipoyl)lysine + NAD+ <=> Enzyme N6-(lipoyl)lysine + NADH + H+ (R07618, EC 1.8.1.4). Catalysed by dihydrolipoyl dehydrogenase: LPD1 (107639123), MTLPD2 (107639585).
* Acetyl-CoA => Malonyl-CoA. ATP + Acetyl-CoA + HCO3- <=> ADP + Orthophosphate + Malonyl-CoA (R00742, EC 6.4.1.2). Catalysed by acetyl-CoA carboxylase, biotin carboxylase subunit: CAC2 (107630657), 107644498; acetyl-CoA carboxylase carboxyl transferase subunit alpha: 107634979, CAC3 (107639504); acetyl-CoA carboxylase carboxyl transferase subunit beta: 107646986; acetyl-CoA carboxylase biotin carboxyl carrier protein: 107635388, 107623785, CAC1 (107635158), 107617055; acetyl-CoA carboxylase / biotin carboxylase 1: 107606124.
* Malonyl-CoA => Acetyl-CoA. Malonyl-CoA <=> Acetyl-CoA + CO2 (R00233, EC 4.1.1.9). Catalysed by malonyl-CoA decarboxylase: 107623353.
* (S)-Methylmalonate semialdehyde => Propanoyl-CoA. (S)-Methylmalonate semialdehyde + CoA + NAD+ <=> Propanoyl-CoA + CO2 + NADH + H+ (R00935, EC 1.2.1.27). Catalysed by malonate-semialdehyde dehydrogenase (acetylating) / methylmalonate-semialdehyde dehydrogenase: 107631380, ALDH6B2.
* Succinate <=> Succinyl-CoA. GTP + Succinate + CoA <=> GDP + Orthophosphate + Succinyl-CoA (R00432, EC 6.2.1.4). Catalysed by succinyl-CoA synthetase alpha subunit: 107644599; succinyl-CoA synthetase beta subunit: 107625004.
* 2-Hydroxybutanoic acid <=> 2-Oxobutanoate. 2-Hydroxybutanoic acid + NAD+ <=> 2-Oxobutanoate + NADH + H+ (R01000, EC 1.1.1.27). Catalysed by L-lactate dehydrogenase: 107640213, 107629994.

Compounds on the reference map, across all species
Acetyl-CoA; Succinate; Thiamin diphosphate; Malonyl-CoA; Succinyl-CoA; beta-Alanine; Propanoyl-CoA; 2-Oxobutanoate; Glycerone phosphate; Propanoate; (S)-Lactate; 3-Oxopropanoate; (S)-Lactaldehyde; Propanal; Acrylic acid; Methylglyoxal; Propane-1,2-diol; (S)-Methylmalonyl-CoA; Propynoate; Lactoyl-CoA; Propenoyl-CoA; 3-Hydroxypropanoate; (R)-Methylmalonyl-CoA; Methylmalonate; 2-Methylcitrate; beta-Alanyl-CoA; Propanoyl phosphate; (Z)-But-2-ene-1,2,3-tricarboxylate; (2S,3R)-3-Hydroxybutane-1,2,3-tricarboxylate; Hydroxyacetone; 3-Hydroxypropionyl-CoA; Propane-1-ol; Propionyladenylate; 2-Hydroxybutanoic acid; 3-Oxopropionyl-CoA; (S)-Methylmalonate semialdehyde; Enzyme N6-(lipoyl)lysine; Enzyme N6-(dihydrolipoyl)lysine; 2-(alpha-Hydroxypropyl)thiamine diphosphate; Enzyme N6-(S-propyldihydrolipoyl)lysine; 2-Methyl-trans-aconitate

The pathway described above: Propanoate metabolism - Arachis ipaensis
KEGG pathway aip00640
Class: Metabolism > Carbohydrate metabolism

Related pathways
* Glycolysis / Gluconeogenesis; Citrate cycle (TCA cycle); Glycine, serine and threonine metabolism; Cysteine and methionine metabolism; Valine, leucine and isoleucine degradation; beta-Alanine metabolism; Pyruvate metabolism; C5-Branched dibasic acid metabolism; Pantothenate and CoA biosynthesis
